Organism: Neisseria canis. Proteins placed by automatic annotation (unreviewed entries).

Sub-pathway: 2-oxobutanoate from L-threonine
Step 1 of 1: threonine ammonia-lyase (EC 4.3.1.19). Genes: ilvA (NCTC10296_02147, A0A448DAS3)
  L-threonine = 2-oxobutanoate + NH4(+) [RHEA:22108]

Sub-pathway: L-isoleucine from 2-oxobutanoate
Step 1 of 4: acetolactate synthase (EC 2.2.1.6). Genes: ilvH (NCTC10296_01383, A0A1X3CXH6), ilvI (NCTC10296_01382, A0A448D8K8)
  2 pyruvate + H(+) = (2S)-2-acetolactate + CO2 [RHEA:25249]
Step 2 of 4: ketol-acid reductoisomerase (NADP(+)) (EC 1.1.1.86); ketol-acid reductoisomerase [NAD(P)(+)] (EC 1.1.1.383). Genes: ilvC (NCTC10296_01385, A0A448D8T4)
  (2R)-2,3-dihydroxy-3-methylbutanoate + NADP(+) = (2S)-2-acetolactate + NADPH + H(+) [RHEA:22068]
  (2R,3R)-2,3-dihydroxy-3-methylpentanoate + NADP(+) = (S)-2-ethyl-2-hydroxy-3-oxobutanoate + NADPH + H(+) [RHEA:13493]
Step 3 of 4: dihydroxy-acid dehydratase (EC 4.2.1.9). Genes: ilvD_2 (NCTC10296_01686, A0A448D9F6)
  (2R)-2,3-dihydroxy-3-methylbutanoate = 3-methyl-2-oxobutanoate + H2O [RHEA:24809]
  (2R,3R)-2,3-dihydroxy-3-methylpentanoate = (S)-3-methyl-2-oxopentanoate + H2O [RHEA:27694]
Step 4 of 4: branched-chain-amino-acid transaminase (EC 2.6.1.42). Genes: ilvE (NCTC10296_01089, A0A1X3D064)
  L-leucine + 2-oxoglutarate = 4-methyl-2-oxopentanoate + L-glutamate [RHEA:18321]
  L-valine + 2-oxoglutarate = 3-methyl-2-oxobutanoate + L-glutamate [RHEA:24813]
  L-isoleucine + 2-oxoglutarate = (S)-3-methyl-2-oxopentanoate + L-glutamate [RHEA:24801]

Pathway: L-isoleucine biosynthesis (amino-acid biosynthesis) in Neisseria canis.
